Cell cycle organisation > mitosis and meiosis > meiotic recombination > meiotic crossover > RTR Holliday junction dissolution complex
Lolium perenne, MapMan bin assignment (PLAZA 5.0)

Identifier: 13.3.5.5.3
Parent bin: Cell cycle organisation > mitosis and meiosis > meiotic recombination > meiotic crossover
Child terms with annotated genes: Cell cycle organisation > mitosis and meiosis > meiotic recombination > meiotic crossover > RTR Holliday junction dissolution complex > helicase component RecQ4A (1); Cell cycle organisation > mitosis and meiosis > meiotic recombination > meiotic crossover > RTR Holliday junction dissolution complex > topoisomerase component TOP3-alpha (1); Cell cycle organisation > mitosis and meiosis > meiotic recombination > meiotic crossover > RTR Holliday junction dissolution complex > non-catalytic component RMI1 (1); Cell cycle organisation > mitosis and meiosis > meiotic recombination > meiotic crossover > RTR Holliday junction dissolution complex > non-catalytic accessory component RMI2 (1)

Cell cycle organisation > mitosis and meiosis > meiotic recombination > meiotic crossover > RTR Holliday junction dissolution complex > helicase component RecQ4A (1):
V3.Lp_chr2_0G16914

Cell cycle organisation > mitosis and meiosis > meiotic recombination > meiotic crossover > RTR Holliday junction dissolution complex > topoisomerase component TOP3-alpha (1):
V3.Lp_chr4_0G25726

Cell cycle organisation > mitosis and meiosis > meiotic recombination > meiotic crossover > RTR Holliday junction dissolution complex > non-catalytic component RMI1 (1):
- V3.Lp_chr2_0G14882

Cell cycle organisation > mitosis and meiosis > meiotic recombination > meiotic crossover > RTR Holliday junction dissolution complex > non-catalytic accessory component RMI2 (1):
- V3.Lp_chr3_0G15380
